Organism: Ramphastos sulfuratus. Proteins placed by automatic annotation (unreviewed entries).

Other members. Genes: Fads1_0 (RAMSUL_R11962, A0A852C2W0), Fads1_1 (RAMSUL_R13479, A0A852CJB7)

Pathway: polyunsaturated fatty acid biosynthesis (lipid metabolism) in Ramphastos sulfuratus.
